One subsystem of EMBL GEMs Endozoicomonas elysicola DSM 22380, a genome-scale metabolic model of Endozoicomonas elysicola DSM 22380: 41 reactions and 42 genes.
The model file names no subsystems; reactions are grouped by the subsystem or pathway that their identifiers have in BiGG, VMH, KEGG or MetaCyc, so a group may be only a fragment of its pathway.

- Arsenate + 2 Reduced glutathione → Arsenite + Oxidized glutathione + H2O in the cytosol. Arsenate reductase (EC 1.20.4.1), encoded by WP_020584806.1.
- Calcium [cytosol] + Sodium [periplasm] ⇌ Sodium [cytosol] + Calcium [periplasm]. Calcium / sodium antiporter (1:1), encoded by WP_020583190.1 or WP_051087773.1.
- H+ [cytosol] + 2 Chloride [periplasm] → 2 Chloride [cytosol] + H+ [periplasm]. Chloride transport out via proton antiport (2:1) (periplasm), encoded by WP_020582328.1.
- ATP [cytosol] + Cu2+ [cytosol] + H2O [cytosol] → ADP [cytosol] + H+ [cytosol] + Phosphate [cytosol] + Cu2+ [periplasm]. Copper (Cu+2) ABC transporter (periplasm) (EC 3.6.3.4), encoded by WP_081622221.1.
- Hydrogen cyanide + Thiosulfate → H+ + Sulfite + Thiocyanate in the periplasm. Cyanide sulfurtransferase (periplasmic) (EC 2.8.1.1), encoded by WP_020581485.1 or WP_020581657.1.
- Reduced FMN + Isethionic acid + O2 → FMN + Glycolaldehyde + H+ + H2O + Sulfite in the cytosol. FMNH2-dependent monooxygenase (EC 1.14.14.5), no gene assigned.
- Ethanesulfonate + Reduced FMN + O2 → Acetaldehyde + FMN + H+ + H2O + Sulfite in the cytosol. FMNH2-dependent monooxygenase (ethanesulfonate), no gene assigned.
- ATP [cytosol] + H2O [cytosol] + Fe3+ [periplasm] → ADP [cytosol] + Fe3+ [cytosol] + H+ [cytosol] + Phosphate [cytosol]. Iron (III) transport via ABC system (periplasm to cytoplasm) (EC 3.6.3.30), encoded by WP_020582208.1 and WP_034843927.1 and WP_081622097.1.
- ATP [cytosol] + H2O [cytosol] + Fe-enterobactin [periplasm] → ADP [cytosol] + Fe-enterobactin [cytosol] + H+ [cytosol] + Phosphate [cytosol]. Fe-enterobactin transport via ABC system (periplasm) (EC 3.6.3.34), no gene assigned.
- 2 Fe-enterobactin + Reduced riboflavin → 2 Enterochelin + 2 Fe2+ + 2 H+ + Riboflavin in the cytosol. Fe-enterobactin reduction (Fe(III)-unloading), no gene assigned.
- Fe2+ [cytosol] + H+ [periplasm] → H+ [cytosol] + Fe2+ [periplasm]. Iron (Fe+2) transport out via proton antiport (periplasm), encoded by WP_020583491.1.
- ATP [cytosol] + H2O [cytosol] + Fe2+ [periplasm] → ADP [cytosol] + Fe2+ [cytosol] + H+ [cytosol] + Phosphate [cytosol]. Iron (II) transport via ABC system (periplasm), encoded by WP_020583446.1 or WP_020583544.1.
- Enterochelin [periplasm] + H+ [periplasm] → H+ [cytosol] + Enterochelin [extracellular space]. Enterochelin transport (secretion periplasm), encoded by WP_020580727.1 or WP_026258541.1.
- ATP [cytosol] + H2O [cytosol] + Hg2+ [cytosol] → ADP [cytosol] + H+ [cytosol] + Phosphate [cytosol] + Hg2+ [periplasm]. Mercury (Hg+2) ABC transporter (periplasm), encoded by WP_081622221.1.
- Hg2+ [cytosol] + H+ [periplasm] → H+ [cytosol] + Hg2+ [periplasm]. Mercury (Hg+2) transport out via proton antiport (periplasm), encoded by WP_020583491.1.
- Magnesium [periplasm] → Magnesium [cytosol]. Magnesium (+2) transport in via diffusion, encoded by WP_020584332.1.
- ATP [cytosol] + H2O [cytosol] + Magnesium [periplasm] → ADP [cytosol] + H+ [cytosol] + Magnesium [cytosol] + Phosphate [cytosol]. Magnesium (Mg+2) ABC transporter (ubtake, periplasm) (EC 3.6.3.2), encoded by WP_020583202.1 or WP_020583820.1.
- Mn2+ [cytosol] + H+ [periplasm] → H+ [cytosol] + Mn2+ [periplasm]. Manganese (Mn+2) transport out via proton antiport (periplasm), encoded by WP_020580759.1 or WP_020583491.1.
- ATP [cytosol] + H2O [cytosol] + Molybdate [periplasm] → ADP [cytosol] + H+ [cytosol] + Molybdate [cytosol] + Phosphate [cytosol]. Molybdate transport via ABC system (periplasm) (EC 3.6.3.29), encoded by WP_020582309.1 and WP_020582310.1.
- Nitrous oxide [periplasm] ⇌ Nitrous oxide [cytosol]. Nitrious oxide transport (diffusion), spontaneous (no gene).
- Sodium [cytosol] + 2 H+ [periplasm] → 2 H+ [cytosol] + Sodium [periplasm]. Sodium proton antiporter (H:NA is 2) (periplasm), encoded by WP_020580514.1.
- Sodium [cytosol] + H+ [periplasm] → H+ [cytosol] + Sodium [periplasm]. Sodium transport out via proton antiport (cytoplasm to periplasm), encoded by WP_020581452.1 or WP_020583596.1 or WP_020584653.1.
- Ammonium [periplasm] ⇌ Ammonium [cytosol]. Ammonia reversible transport (periplasm), spontaneous (no gene).
- Nitric oxide [periplasm] ⇌ Nitric oxide [cytosol]. NO transport (diffusion), spontaneous (no gene).
- O2 [periplasm] ⇌ O2 [cytosol]. O2 transport via diffusion (periplasm), spontaneous (no gene).
- ATP [cytosol] + H2O [cytosol] + Phosphate [periplasm] → ADP [cytosol] + H+ [cytosol] + 2 Phosphate [cytosol]. Phosphate transport via ABC system (uptake, periplasm) (EC 3.6.3.27), encoded by (WP_020584374.1 and WP_020584375.1 and WP_020584376.1 and WP_026258541.1) or (WP_020584705.1 and WP_020584706.1 and WP_020584717.1 and WP_051700880.1).
- H+ [periplasm] + Sulfate [periplasm] → H+ [cytosol] + Sulfate [cytosol]. Sulfate transport in via proton symport (periplasm to cytoplasm), encoded by WP_026258554.1.
- ATP [cytosol] + Cadmium [cytosol] + H2O [cytosol] → ADP [cytosol] + H+ [cytosol] + Phosphate [cytosol] + Cadmium [periplasm]. Cadmium (Cd+2) ABC transporter (periplasm) (EC 3.6.3.46), encoded by WP_081622221.1.
- Cadmium [periplasm] → Cadmium [cytosol]. Cadmium (+2) transport in via permease (no H+), no gene assigned.
- Cadmium [cytosol] + H+ [periplasm] → H+ [cytosol] + Cadmium [periplasm]. Cadmium (Cd+2) transport out via proton antiport (periplasm), encoded by WP_020580759.1 or WP_020583491.1.
- ATP [cytosol] + Co2+ [cytosol] + H2O [cytosol] → ADP [cytosol] + H+ [cytosol] + Phosphate [cytosol] + Co2+ [periplasm]. Cobalt (Co+2) ABC transporter (periplasm), encoded by WP_081622221.1.
- Co2+ [periplasm] → Co2+ [cytosol]. Cobalt transport in via permease (no H+), encoded by WP_020584332.1.
- Co2+ [cytosol] + H+ [periplasm] → H+ [cytosol] + Co2+ [periplasm]. Cobalt (Co+2) transport out via proton antiport (periplasm), encoded by WP_020580759.1 or WP_020583491.1.
- H+ [periplasm] + Potassium [periplasm] → H+ [cytosol] + Potassium [cytosol]. Potassium transport in via proton symport (periplasm), encoded by WP_020582231.1 or WP_020582383.1 or (WP_020582230.1 and WP_020582231.1).
- Potassium [cytosol] + H+ [periplasm] → H+ [cytosol] + Potassium [periplasm]. Potassium transport out via proton antiport (periplasm), encoded by WP_020583493.1 or WP_020583596.1 or WP_020584415.1 or WP_020584653.1 or WP_081622020.1.
- ATP [cytosol] + H2O [cytosol] + Nickel [cytosol] → ADP [cytosol] + H+ [cytosol] + Phosphate [cytosol] + Nickel [periplasm]. Nickle (Ni+2) ABC transporter (periplasm) (EC 3.6.3.24), encoded by WP_081622221.1.
- Nickel [periplasm] → Nickel [cytosol]. Nickel (+2) transport in via permease (no H+), encoded by WP_020584332.1.
- Nickel [cytosol] + H+ [periplasm] → H+ [cytosol] + Nickel [periplasm]. Nickle (Ni+2) transport out via proton antiport (periplasm), encoded by WP_020580759.1 or WP_020583491.1.
- ATP [cytosol] + H2O [cytosol] + Zinc [cytosol] → ADP [cytosol] + H+ [cytosol] + Phosphate [cytosol] + Zinc [periplasm]. Zinc (Zn+2) ABC transporter, efflux (periplasm) (EC 3.6.3.5), encoded by WP_081622221.1.
- ATP [cytosol] + H2O [cytosol] + Zinc [periplasm] → ADP [cytosol] + H+ [cytosol] + Phosphate [cytosol] + Zinc [cytosol]. Zinc (Zn+2) transport via ABC system (periplasm) (EC 3.6.3.5), encoded by WP_020582185.1 and WP_034843932.1 and WP_081622092.1.
- Zinc [cytosol] + H+ [periplasm] → H+ [cytosol] + Zinc [periplasm]. Zinc (Zn+2) transport out via proton antiport (periplasm), encoded by WP_020580759.1 or WP_020583491.1.

Genes: WP_020584806.1, WP_020583190.1, WP_051087773.1, WP_081622221.1, WP_020580759.1, WP_020583491.1, WP_020582328.1, WP_020584332.1, WP_020581485.1, WP_020581657.1, WP_020583446.1, WP_020583544.1, WP_020582208.1, WP_034843927.1, WP_081622097.1, WP_020580727.1, WP_026258541.1, WP_020582231.1, WP_020582383.1, WP_020582230.1, WP_020583493.1, WP_020583596.1, WP_020584415.1, WP_020584653.1, WP_081622020.1, WP_020583202.1, WP_020583820.1, WP_020582309.1, WP_020582310.1, WP_020580514.1, WP_020581452.1, WP_020584374.1, WP_020584375.1, WP_020584376.1, WP_020584705.1, WP_020584706.1, WP_020584717.1, WP_051700880.1, WP_026258554.1, WP_020582185.1, WP_034843932.1, WP_081622092.1

Subsystem: Inorganic Ion Transport and Metabolism